A KEGG organism pathway
Organism: Athene cunicularia (burrowing owl) (Eukaryotes > Animals > Birds > Strigiformes)
Derived from the reference map by orthology, which does not show that the pathway is active here.
Only part of this genome's gene assignments is listed here.

## Interactions and regulation (reference wiring, genes placed by orthology)
  L-Noradrenaline activates ADRB1.
  ADRB1 activates GNAS.
  GNAS activates ADCY1 group (ADCY1, ADCY2, ADCY3, ADCY5, ADCY7, ADCY8, ADCY9).
  ADCY1 group activates RAPGEF3/RAPGEF4.
  RAPGEF3/RAPGEF4 activates MAPK12 group (MAPK12, MAPK11, 113488967 [P38], 113488974 [P38]).
  L-Adrenaline activates ADRB1.
  Isoproterenol activates ADRB1.
  KCNK2 binds POPDC1/POPDC2/POPDC3.
  3',5'-Cyclic AMP activates PRKACB and POPDC1/POPDC2/POPDC3.
  PRKACB activates ATP1B1 group (ATP1B1, ATP1B4, ATP1B3, 113485715 [ATP1A]), SLC9A1, KCNQ1/KCNE1/113490642 [KCNQ1], ATP2B2/ATP2B1/ATP2B4, SLC8A1/SLC8A3, 113488458 [SCN4B], CACNA1C group (CACNA1C, CACNA1D, CACNA1S, CACNB2, CACNB4, CACNA2D1, CACNA2D2, CACNA2D3, CACNA2D4, CACNG1, CACNG2, CACNG3, 113486723 [CACNG4]), RYR2, PLN and CREB1 group (CREB1, ATF2, ATF4, CREB3L1, CREB3L3, CREB3, CREB3L2, CREB5) by phosphorylation.
  PLN binds ATP2A2/ATP2A3.
  GNAI3/GNAI1 activates MAPK1 and PIK3CG/PIK3R6/PIK3R5.
  PIK3CG/PIK3R6/PIK3R5 activates AKT3/AKT1/AKT2.
  PPP2CB group (PPP2CB, PPP2CA, PPP2R2C, PPP2R2D, PPP2R2B, PPP2R2A, PPP2R3B, PPP2R3C, PPP2R5D, PPP2R5A, PPP2R5E, PPP2R5C, 113483712 [PPP2R3]) inhibits CACNA1C group and RYR2 by dephosphorylation.
  Calcium cation activates CALM2 group (CALM2, CALM1, CALML4, 113489985 [CALM]) and RYR2.
  CALM2 group activates CAMK2D/CAMK2G/CAMK2A.
  CAMK2D/CAMK2G/CAMK2A activates 113488458 [SCN4B], CACNA1C group and RYR2 by phosphorylation.
  PPP1CB/PPP1CC inhibits CACNA1C group and RYR2 by dephosphorylation.
  Calcium cation binds TNNC1.
  TNNC1 binds TNNT2.
  TNNT2 dissociates from ACTC1/113481280 [ACTC1].
  ACTC1/113481280 [ACTC1] binds MYL2/MYL3/113489241 [MYL4].
  PPP1CB/PPP1CC activates PLN by dephosphorylation.
  CREM inhibits BCL2 and CREB1 group.
  L-Noradrenaline activates ADRA1A/ADRA1B/ADRA1D.
  ADRA1A/ADRA1B/ADRA1D activates 113489960 [GNAQ].
  113489960 [GNAQ] activates PLCB1/PLCB4/PLCB2.
  PLCB1/PLCB4/PLCB2 activates Diacylglycerol and D-myo-Inositol 1,4,5-trisphosphate.
  Diacylglycerol activates PRKCA.
  PRKCA activates MAPK1.
  MAPK1 activates RPS6KA5.
  RPS6KA5 activates CREB1 group by phosphorylation.
  L-Adrenaline activates ADRA1A/ADRA1B/ADRA1D.
  AGT activates AGTR1/AGTR2.
  AGTR1/AGTR2 activates 113489960 [GNAQ].
  TPM1 group (TPM1, TPM2, TPM4, 113488751 [TPM3]) binds ACTC1/113481280 [ACTC1].
  Calcium cation activates PRKCA.

## Genes
  113485715: sodium/potassium-transporting ATPase subunit alpha [K01539; EC 7.2.2.13]
  ATP1B1 (113479214): sodium/potassium-transporting ATPase subunit beta [K01540]
  ATP1B4 (113479906): sodium/potassium-transporting ATPase subunit beta [K01540]
  ATP1B3 (113483519): sodium/potassium-transporting ATPase subunit beta [K01540]
  BCL2 (113476058): apoptosis regulator Bcl-2 [K02161]
  CALM2 (113478482): calmodulin-2 [K02183]
  CALM1 (113480730): calmodulin-1 [K02183]
  CALML4 (113483879): calmodulin-like protein 4 [K02183]
  113489985: calmodulin, striated muscle [K02183]
  PRKCA (113486719): protein kinase C alpha type [K02677; EC 2.7.11.13]
  ADRA1A (113488087): alpha-1A adrenergic receptor [K04135]
  ADRA1B (113485191): alpha-1B adrenergic receptor [K04136]
  ADRA1D (113479154): alpha-1D adrenergic receptor [K04137]
  ADRB1 (113481792): LOW QUALITY PROTEIN: beta-1 adrenergic receptor [K04141]
  AGTR1 (113483374): type-1 angiotensin II receptor [K04166]
  AGTR2 (113480053): angiotensin II receptor type 2 [K04167]
  PRKACB (113482753): cAMP-dependent protein kinase catalytic subunit beta isoform X1 [K04345; EC 2.7.11.11]
  RAPGEF4 (113482011): rap guanine nucleotide exchange factor 4 isoform X1 [K04351]
  PPP2R2C (113479110): serine/threonine-protein phosphatase 2A regulatory subunit B [K04354]
  PPP2R2D (113481728): serine/threonine-protein phosphatase 2A regulatory subunit B [K04354]
  PPP2R2B (113485287): serine/threonine-protein phosphatase 2A regulatory subunit B [K04354]
  PPP2R2A (113488072): serine/threonine-protein phosphatase 2A regulatory subunit B [K04354]
  MAPK1 (113486052): mitogen-activated protein kinase 1 [K04371; EC 2.7.11.24]
  ATF4 (113491317): cyclic AMP-dependent transcription factor ATF-4 [K04374]
  PPP2CB (113479507): serine/threonine-protein phosphatase 2A catalytic subunit beta isoform [K04382; EC 3.1.3.16]
  PPP2CA (113485243): serine/threonine-protein phosphatase 2A catalytic subunit alpha isoform [K04382; EC 3.1.3.16]
  113488967: mitogen-activated protein kinase 14 isoform X1 [K04441; EC 2.7.11.24]
  113488974: mitogen-activated protein kinase 13-like [K04441; EC 2.7.11.24]
  MAPK12 (113491236): mitogen-activated protein kinase 12 [K04441; EC 2.7.11.24]
  MAPK11 (113491286): mitogen-activated protein kinase 11 [K04441; EC 2.7.11.24]
  RPS6KA5 (113480392): ribosomal protein S6 kinase alpha-5 isoform X1 [K04445; EC 2.7.11.1]
  ATF2 (113482190): cyclic AMP-dependent transcription factor ATF-2 isoform X1 [K04450]
  AKT3 (113477826): RAC-gamma serine/threonine-protein kinase isoform X1 [K04456; EC 2.7.11.1]
  AKT1 (113480539): RAC-alpha serine/threonine-protein kinase [K04456; EC 2.7.11.1]
  AKT2 (113490822): RAC-beta serine/threonine-protein kinase [K04456; EC 2.7.11.1]
  CAMK2D (113479615): calcium/calmodulin-dependent protein kinase type II subunit delta isoform X1 [K04515; EC 2.7.11.17]
  CAMK2G (113481572): calcium/calmodulin-dependent protein kinase type II subunit gamma isoform X1 [K04515; EC 2.7.11.17]
  CAMK2A (113485161): calcium/calmodulin-dependent protein kinase type II subunit alpha isoform X1 [K04515; EC 2.7.11.17]
  GNAI3 (113490430): guanine nucleotide-binding protein G(k) subunit alpha [K04630]
  GNAI1 (113491350): guanine nucleotide-binding protein G(i) subunit alpha-1 [K04630]
  GNAS (113487624): guanine nucleotide-binding protein G(s) subunit alpha [K04632]
  113489960: guanine nucleotide-binding protein G(q) subunit alpha-like [K04634]
  113488458: voltage-gated sodium channel type IV beta [K04848]
  CACNA1C (113475961): voltage-dependent L-type calcium channel subunit alpha-1C isoform X1 [K04850]
  CACNA1D (113484825): voltage-dependent L-type calcium channel subunit alpha-1D isoform X1 [K04851]
  CACNA1S (113488965): voltage-dependent L-type calcium channel subunit alpha-1S isoform X1 [K04857]
  CACNA2D1 (113487405): voltage-dependent calcium channel subunit alpha-2/delta-1 isoform X1 [K04858]
  CACNA2D2 (113484677): voltage-dependent calcium channel subunit alpha-2/delta-2 isoform X1 [K04859]
  CACNA2D3 (113484883): voltage-dependent calcium channel subunit alpha-2/delta-3 [K04860]
  CACNA2D4 (113491451): voltage-dependent calcium channel subunit alpha-2/delta-4 isoform X1 [K04861]
  CACNB2 (113476569): voltage-dependent L-type calcium channel subunit beta-2 isoform X1 [K04863]
  CACNB4 (113481993): voltage-dependent L-type calcium channel subunit beta-4 isoform X1 [K04865]
  CACNG1 (113486724): voltage-dependent calcium channel gamma-1 subunit [K04866]
  CACNG2 (113487751): voltage-dependent calcium channel gamma-2 subunit isoform X1 [K04867]
  CACNG3 (113485914): voltage-dependent calcium channel gamma-3 subunit [K04868]
  113486723: voltage-dependent calcium channel gamma-4 subunit isoform X1 [K04869]
  KCNE1 (113484441): potassium voltage-gated channel Isk-related subfamily E member 1 [K04894]
  KCNK2 (113478704): potassium channel subfamily K member 2 [K04913]
  KCNQ1 (113481069): potassium voltage-gated channel KQT-like subfamily member 1 [K04926]
  113490642: potassium voltage-gated channel KQT-like subfamily member 1 [K04926]
  RYR2 (113478912): ryanodine receptor 2 [K04962]
  SLC9A1 (113488369): sodium/hydrogen exchanger 1 [K05742]
  SLC8A1 (113477732): sodium/calcium exchanger 1 isoform X1 [K05849]
  SLC8A3 (113480628): sodium/calcium exchanger 3 isoform X1 [K05849]
  ATP2B2 (113484930): plasma membrane calcium-transporting ATPase 2 [K05850; EC 7.2.2.10]
  ATP2B1 (113487622): plasma membrane calcium-transporting ATPase 1 isoform X1 [K05850; EC 7.2.2.10]
  ATP2B4 (113488811): plasma membrane calcium-transporting ATPase 4 [K05850; EC 7.2.2.10]
  PLN (113478435): cardiac phospholamban [K05852]
  ATP2A2 (113486008): sarcoplasmic/endoplasmic reticulum calcium ATPase 2 [K05853; EC 7.2.2.10]
  ATP2A3 (113487177): sarcoplasmic/endoplasmic reticulum calcium ATPase 3 isoform X1 [K05853; EC 7.2.2.10]
  PLCB1 (113477996): 1-phosphatidylinositol 4,5-bisphosphate phosphodiesterase beta-1 [K05858; EC 3.1.4.11]
  PLCB4 (113478160): 1-phosphatidylinositol 4,5-bisphosphate phosphodiesterase beta-4 isoform X1 [K05858; EC 3.1.4.11]
  PLCB2 (113481004): 1-phosphatidylinositol 4,5-bisphosphate phosphodiesterase beta-2 [K05858; EC 3.1.4.11]
  TNNC1 (113484800): troponin C, slow skeletal and cardiac muscles [K05865]
  CREB1 (113482524): cyclic AMP-responsive element-binding protein 1 [K05870]
  PPP1CB (113478943): serine/threonine-protein phosphatase PP1-beta catalytic subunit isoform X1 [K06269; EC 3.1.3.16]
  PPP1CC (113486130): serine/threonine-protein phosphatase PP1-gamma catalytic subunit [K06269; EC 3.1.3.16]
  RAPGEF3 (113491036): Rap guanine nucleotide exchange factor 3 [K08014]
  ADCY1 (113477314): adenylate cyclase type 1 [K08041; EC 4.6.1.1]
  ADCY2 (113476067): adenylate cyclase type 2 [K08042; EC 4.6.1.1]
  ADCY3 (113478856): adenylate cyclase type 3 [K08043; EC 4.6.1.1]
  ADCY5 (113482358): adenylate cyclase 5 [K08045; EC 4.6.1.1]
  ADCY7 (113484440): adenylate cyclase type 7 isoform X1 [K08047; EC 4.6.1.1]
  ADCY8 (113476386): adenylate cyclase type 8 [K08048; EC 4.6.1.1]
  ADCY9 (113485514): adenylate cyclase type 9 isoform X1 [K08049; EC 4.6.1.1]
  CREB5 (113476866): cyclic AMP-responsive element-binding protein 5 [K09047]
  CREB3L1 (113480521): cyclic AMP-responsive element-binding protein 3 [K09048]
  CREB3L3 (113489424): cyclic AMP-responsive element-binding protein 3 [K09048]
  CREB3 (113489898): cyclic AMP-responsive element-binding protein 3 [K09048]
  CREB3L2 (113490242): cyclic AMP-responsive element-binding protein 3 [K09048]
  CREM (113476302): cAMP response element modulator [K09052]
  113488751: tropomyosin 3 [K09290]
  AGT (113478108): angiotensinogen [K09821]
  MYL2 (113486078): myosin regulatory light chain 2, ventricular/cardiac muscle isoform [K10351]
  TPM1 (113484078): tropomyosin 1 [K10373]
  TPM2 (113489623): tropomyosin 2 [K10374]
  TPM4 (113489375): tropomyosin 4 [K10375]
  PPP2R3B (113476647): serine/threonine-protein phosphatase 2A regulatory subunit B'' [K11583]
  PPP2R3C (113480347): serine/threonine-protein phosphatase 2A regulatory subunit B'' [K11583]
  113483712: serine/threonine-protein phosphatase 2A regulatory subunit B'' [K11583]
  PPP2R5D (113477981): serine/threonine-protein phosphatase 2A regulatory subunit B' [K11584]
  PPP2R5A (113478568): serine/threonine-protein phosphatase 2A regulatory subunit B' [K11584]
  PPP2R5E (113480555): serine/threonine-protein phosphatase 2A regulatory subunit B' [K11584]
  PPP2R5C (113480610): serine/threonine-protein phosphatase 2A regulatory subunit B' [K11584]
  TNNT2 (113488988): troponin T, cardiac muscle [K12045]
  ACTC1 (113480547): actin, alpha cardiac muscle [K12314]
  113481280: actin, alpha cardiac muscle [K12314]
  MYL3 (113476596): myosin light chain 3 [K12749]
  113489241: myosin light chain 4 [K12750]
  POPDC1 (113478622): blood vessel epicardial substance [K21108]
  PIK3CG (113490925): phosphatidylinositol 4,5-bisphosphate 3-kinase catalytic subunit gamma isoform [K21289; EC 2.7.1.153]
  PIK3R6 (113486876): phosphoinositide 3-kinase regulatory subunit 6 [K21290]
  PIK3R5 (113486892): phosphoinositide 3-kinase regulatory subunit 5 isoform X1 [K21290]
  POPDC2 (113483484): popeye domain-containing protein 2 [K26206]
  POPDC3 (113478623): popeye domain-containing protein 3 [K26207]

The pathway described above: Adrenergic signaling in cardiomyocytes - Athene cunicularia (burrowing owl)
KEGG pathway acun04261
Class: Organismal Systems > Circulatory system

Cardiac myocytes express at least six subtypes of adrenergic receptor (AR) which include three subtypes of beta-AR (beta-1, beta-2, beta-3) and three subtypes of the alpha-1-AR (alpha-1A, alpha-1B, and alpha-1C). In the human heart the beta-1-AR is the pre- dominate receptor. Acute sympathetic stimulation of cardiac beta-1-ARs induces positive inotropic and chronotropic effects, the most effective mechanism to acutely increase output of the heart, by coupling to Gs, formation of cAMP by adenylyl cyclase (AC), and PKA- dependent phosphorylation of various target proteins (e.g., ryanodine receptor [RyR]; phospholamban [PLB], troponin I [TnI], and the L-type Ca2+ channel [LTCC]). Chronic beta-1-AR stimulation is detrimental and induces cardiomyocyte hypertrophy and apoptosis. beta-2-AR coupled to Gs exerts a proapoptotic action as well as beta-1-AR, while beta-2-AR coupled to Gi exerts an antiapoptotic action.
